Organism: Tepidanaerobacter syntrophicus. Proteins placed by automatic annotation (unreviewed entries).

Member: pyridoxal 5'-phosphate synthase (glutamine hydrolyzing) (EC 4.3.3.6). Genes: pdxS (TSYNT_6362, A0A0U9HMB2)
  aldehydo-D-ribose 5-phosphate + D-glyceraldehyde 3-phosphate + L-glutamine = pyridoxal 5'-phosphate + L-glutamate + phosphate + 3 H2O + H(+) [RHEA:31507]

Pathway: pyridoxal 5'-phosphate biosynthesis (cofactor biosynthesis) in Tepidanaerobacter syntrophicus.
